A KEGG organism pathway
Organism: Stylophora pistillata (Smooth Cauliflower Coral) (Eukaryotes > Animals > other Eumetazoa > Cnidarians)
The steps and any description are KEGG's general ones. This genome's genes are matched to them by orthology.

## Reactions
* L-Tyrosine => L-Tyrosyl-tRNA(Tyr). ATP + L-Tyrosine + tRNA(Tyr) <=> AMP + Diphosphate + L-Tyrosyl-tRNA(Tyr) (R02918, EC 6.1.1.1). Catalysed by tyrosyl-tRNA synthetase: 111328502.
* L-Alanine => L-Alanyl-tRNA. ATP + L-Alanine + tRNA(Ala) <=> AMP + Diphosphate + L-Alanyl-tRNA (R03038, EC 6.1.1.7). Catalysed by alanyl-tRNA synthetase: 111329568.
* L-Arginine => L-Arginyl-tRNA(Arg). ATP + L-Arginine + tRNA(Arg) <=> AMP + Diphosphate + L-Arginyl-tRNA(Arg) (R03646, EC 6.1.1.19). Catalysed by arginyl-tRNA synthetase: 111333983, 111346239.
* L-Asparagine => L-Asparaginyl-tRNA(Asn). ATP + L-Asparagine + tRNA(Asn) <=> AMP + Diphosphate + L-Asparaginyl-tRNA(Asn) (R03648, EC 6.1.1.22). Catalysed by asparaginyl-tRNA synthetase: 111341939.
* L-Cysteine => L-Cysteinyl-tRNA(Cys). ATP + L-Cysteine + tRNA(Cys) <=> AMP + Diphosphate + L-Cysteinyl-tRNA(Cys) (R03650, EC 6.1.1.16). Catalysed by cysteinyl-tRNA synthetase: 111320549.
* L-Glutamine => Glutaminyl-tRNA. ATP + L-Glutamine + tRNA(Gln) <=> AMP + Diphosphate + Glutaminyl-tRNA (R03652, EC 6.1.1.18). Catalysed by glutaminyl-tRNA synthetase: 111342734.
* Glycine => Glycyl-tRNA(Gly). ATP + Glycine + tRNA(Gly) <=> AMP + Diphosphate + Glycyl-tRNA(Gly) (R03654, EC 6.1.1.14). Catalysed by glycyl-tRNA synthetase: 111337415.
* L-Histidine => L-Histidyl-tRNA(His). ATP + L-Histidine + tRNA(His) <=> AMP + Diphosphate + L-Histidyl-tRNA(His) (R03655, EC 6.1.1.21). Catalysed by histidyl-tRNA synthetase: 111332856.
* L-Isoleucine => L-Isoleucyl-tRNA(Ile). ATP + L-Isoleucine + tRNA(Ile) <=> AMP + Diphosphate + L-Isoleucyl-tRNA(Ile) (R03656, EC 6.1.1.5). Catalysed by isoleucyl-tRNA synthetase: 111324160.
* L-Leucine => L-Leucyl-tRNA. ATP + L-Leucine + tRNA(Leu) <=> AMP + Diphosphate + L-Leucyl-tRNA (R03657, EC 6.1.1.4). Catalysed by leucyl-tRNA synthetase: 111332846.
* L-Lysine => L-Lysyl-tRNA. ATP + L-Lysine + tRNA(Lys) <=> AMP + Diphosphate + L-Lysyl-tRNA (R03658, EC 6.1.1.6). Catalysed by lysyl-tRNA synthetase, class II: 111332876.
* L-Methionine => L-Methionyl-tRNA. ATP + L-Methionine + tRNA(Met) <=> AMP + Diphosphate + L-Methionyl-tRNA (R03659, EC 6.1.1.10). Catalysed by methionyl-tRNA synthetase: 111327508, 111331498.
* L-Methionyl-tRNA + 10-Formyltetrahydrofolate <=> Tetrahydrofolate + N-Formylmethionyl-tRNA (R03940, EC 2.1.2.9). Catalysed by methionyl-tRNA formyltransferase: 111334330.
* L-Phenylalanine => L-Phenylalanyl-tRNA(Phe). ATP + L-Phenylalanine + tRNA(Phe) <=> AMP + Diphosphate + L-Phenylalanyl-tRNA(Phe) (R03660, EC 6.1.1.20). Catalysed by phenylalanyl-tRNA synthetase alpha chain: 111321745, 111332295; phenylalanyl-tRNA synthetase beta chain: 111328266.
* L-Proline => L-Prolyl-tRNA(Pro). ATP + L-Proline + tRNA(Pro) <=> AMP + Diphosphate + L-Prolyl-tRNA(Pro) (R03661, EC 6.1.1.15). Catalysed by bifunctional glutamyl/prolyl-tRNA synthetase: 111339527.
* L-Serine => L-Seryl-tRNA(Ser). ATP + L-Serine + tRNA(Ser) <=> AMP + Diphosphate + L-Seryl-tRNA(Ser) (R03662, EC 6.1.1.11). Catalysed by seryl-tRNA synthetase: 111332830.
* L-Threonine => L-Threonyl-tRNA(Thr). ATP + L-Threonine + tRNA(Thr) <=> AMP + Diphosphate + L-Threonyl-tRNA(Thr) (R03663, EC 6.1.1.3). Catalysed by threonyl-tRNA synthetase: 111332758.
* L-Tryptophan => L-Tryptophanyl-tRNA(Trp). ATP + L-Tryptophan + tRNA(Trp) <=> AMP + Diphosphate + L-Tryptophanyl-tRNA(Trp) (R03664, EC 6.1.1.2). Catalysed by tryptophanyl-tRNA synthetase: 111322566, 111336836.
* L-Valine => L-Valyl-tRNA(Val). ATP + L-Valine + tRNA(Val) <=> AMP + Diphosphate + L-Valyl-tRNA(Val) (R03665, EC 6.1.1.9). Catalysed by valyl-tRNA synthetase: 111327854.
* L-Aspartate => L-Aspartyl-tRNA(Asp). tRNA(Asp) + L-Aspartate + ATP <=> L-Aspartyl-tRNA(Asp) + Diphosphate + AMP (R05577, EC 6.1.1.12). Catalysed by aspartyl-tRNA synthetase: 111341873.
* L-Glutamate => L-Glutamyl-tRNA(Glu). tRNA(Glu) + L-Glutamate + ATP <=> L-Glutamyl-tRNA(Glu) + Diphosphate + AMP (R05578, EC 6.1.1.17). Catalysed by bifunctional glutamyl/prolyl-tRNA synthetase: 111339527.
* L-Serine => L-Seryl-tRNA(Sec). ATP + L-Serine + tRNA(Sec) <=> AMP + Diphosphate + L-Seryl-tRNA(Sec) (R08218, EC 6.1.1.11). Catalysed by seryl-tRNA synthetase: 111332830.
* L-Seryl-tRNA(Sec) => O-Phosphoseryl-tRNA(Sec). L-Seryl-tRNA(Sec) + ATP <=> O-Phosphoseryl-tRNA(Sec) + ADP (R08223, EC 2.7.1.164). Catalysed by O-phosphoseryl-tRNA(Sec) kinase: 111334283.
* O-Phosphoseryl-tRNA(Sec) => L-Selenocysteinyl-tRNA(Sec). O-Phosphoseryl-tRNA(Sec) + Selenophosphoric acid + H2O <=> L-Selenocysteinyl-tRNA(Sec) + 2 Orthophosphate (R08224, EC 2.9.1.2). Catalysed by O-phospho-L-seryl-tRNASec:L-selenocysteinyl-tRNA synthase: 111331991.

Name of this pathway: Aminoacyl-tRNA biosynthesis - Stylophora pistillata (Smooth Cauliflower Coral)
KEGG pathway spis00970
Class: Genetic Information Processing > Translation
